L-glutamate biosynthesis via GLT pathway in Opisthorchis felineus

Class: Amino-acid biosynthesis. Proteins placed by automatic annotation (unreviewed entries).

Sub-pathway: L-glutamate from 2-oxoglutarate and L-glutamine (NAD(+) route)
Step 1 of 1: glutamate synthase (NADH) (EC 1.4.1.14). Genes: CRM22_003887 (A0A4S2M549)
  2 L-glutamate + NAD(+) = L-glutamine + 2-oxoglutarate + NADH + H(+) [RHEA:13753]
